Organism: Oryza glaberrima
Source: PlantRegMap (part 2 of 4)
Method: promoter motif matches that lie in conserved elements or pass the FunTFBS conservation filter

Targets with a motif in a conserved element, continued:
EPlOGLG00000024418, EPlOGLG00000024494, EPlOGLG00000024544, EPlOGLG00000024557, EPlOGLG00000024571, EPlOGLG00000024583, EPlOGLG00000024593, EPlOGLG00000024609, EPlOGLG00000024614, EPlOGLG00000024847, EPlOGLG00000024866, EPlOGLG00000024955, EPlOGLG00000024984, EPlOGLG00000025041, EPlOGLG00000025070, EPlOGLG00000025094, EPlOGLG00000025167, EPlOGLG00000025208, EPlOGLG00000025256, EPlOGLG00000025262, EPlOGLG00000025276, EPlOGLG00000025373, EPlOGLG00000025374, EPlOGLG00000025379, EPlOGLG00000025432,
EPlOGLG00000025435, EPlOGLG00000025440, EPlOGLG00000025447, EPlOGLG00000025449, EPlOGLG00000025451, EPlOGLG00000025452, EPlOGLG00000025457, EPlOGLG00000025467, EPlOGLG00000025477, EPlOGLG00000025481, EPlOGLG00000025482, EPlOGLG00000025741, EPlOGLG00000025939, EPlOGLG00000026021, EPlOGLG00000026022, EPlOGLG00000026115, EPlOGLG00000026319, EPlOGLG00000026342, EPlOGLG00000026349, EPlOGLG00000026350, EPlOGLG00000026614, EPlOGLG00000026718, EPlOGLG00000026738, EPlOGLG00000026739, EPlOGLG00000026806,
EPlOGLG00000026818, EPlOGLG00000026821, EPlOGLG00000026883, EPlOGLG00000026936, EPlOGLG00000026961, EPlOGLG00000026967, EPlOGLG00000026972, EPlOGLG00000027006, EPlOGLG00000027045, EPlOGLG00000027059, EPlOGLG00000027062, EPlOGLG00000027109, EPlOGLG00000027127, EPlOGLG00000027220, EPlOGLG00000027515, EPlOGLG00000027688, EPlOGLG00000027732, EPlOGLG00000027954, EPlOGLG00000028090, EPlOGLG00000028124, EPlOGLG00000028341, EPlOGLG00000028607, EPlOGLG00000028608, EPlOGLG00000028624, EPlOGLG00000028630,
EPlOGLG00000028637, EPlOGLG00000028647, EPlOGLG00000028650, EPlOGLG00000028856, EPlOGLG00000029130, EPlOGLG00000029293, EPlOGLG00000029337, EPlOGLG00000029429, EPlOGLG00000029430, EPlOGLG00000029435, EPlOGLG00000029438, EPlOGLG00000029441, EPlOGLG00000029488, EPlOGLG00000029517, EPlOGLG00000029541, EPlOGLG00000029556, EPlOGLG00000029675, EPlOGLG00000029700, EPlOGLG00000029771, EPlOGLG00000029800, EPlOGLG00000029856, EPlOGLG00000029866, EPlOGLG00000029876, EPlOGLG00000029895, EPlOGLG00000029912,
EPlOGLG00000029913, EPlOGLG00000029960, EPlOGLG00000029978, EPlOGLG00000029987, EPlOGLG00000030042, EPlOGLG00000030054, EPlOGLG00000030099, EPlOGLG00000030122, EPlOGLG00000030441, EPlOGLG00000030445, EPlOGLG00000030452, EPlOGLG00000030473, EPlOGLG00000030545, EPlOGLG00000030614, EPlOGLG00000030651, EPlOGLG00000030677, EPlOGLG00000030770, EPlOGLG00000030791, EPlOGLG00000030793, EPlOGLG00000030818, EPlOGLG00000030819, EPlOGLG00000030823, EPlOGLG00000030834, EPlOGLG00000030857, EPlOGLG00000030912,
EPlOGLG00000031049, EPlOGLG00000031053, EPlOGLG00000031135, EPlOGLG00000031233, EPlOGLG00000031275, EPlOGLG00000031345, EPlOGLG00000031346, EPlOGLG00000031386, EPlOGLG00000031408, EPlOGLG00000031412, EPlOGLG00000031430, EPlOGLG00000031447, EPlOGLG00000031452, EPlOGLG00000031572, EPlOGLG00000031583, EPlOGLG00000031679, EPlOGLG00000031704, EPlOGLG00000031770, EPlOGLG00000031773, EPlOGLG00000031812, EPlOGLG00000031845, EPlOGLG00000031852, EPlOGLG00000031890, EPlOGLG00000032060, EPlOGLG00000032105,
EPlOGLG00000032161, EPlOGLG00000032166, EPlOGLG00000032185, EPlOGLG00000032284, EPlOGLG00000032350, EPlOGLG00000032554, EPlOGLG00000032718, EPlOGLG00000032798, EPlOGLG00000032814, EPlOGLG00000033010, EPlOGLG00000033064, EPlOGLG00000033117, EPlOGLG00000033134, EPlOGLG00000033137, EPlOGLG00000033156, EPlOGLG00000033202, EPlOGLG00000033256, EPlOGLG00000033393, EPlOGLG00000033431, EPlOGLG00000033462, EPlOGLG00000033566, EPlOGLG00000033767, EPlOGLG00000034226, EPlOGLG00000034821, EPlOGLG00000034839,
EPlOGLG00000034874, EPlOGLG00000034996, EPlOGLG00000035056, EPlOGLG00000035313, EPlOGLG00000035458, EPlOGLG00000035463, EPlOGLG00000035521, EPlOGLG00000035590, EPlOGLG00000035612, EPlOGLG00000035643, EPlOGLG00000035795, EPlOGLG00000035826, EPlOGLG00000035970, EPlOGLG00000036107, EPlOGLG00000036174, EPlOGLG00000036386, EPlOGLG00000036396, EPlOGLG00000036429, EPlOGLG00000036462, EPlOGLG00000036468, EPlOGLG00000036708, EPlOGLG00000036872, EPlOGLG00000036935, EPlOGLG00000037088, EPlOGLG00000037177,
EPlOGLG00000037179, EPlOGLG00000037203, EPlOGLG00000037363, EPlOGLG00000037501, EPlOGLG00000037539, EPlOGLG00000037541, EPlOGLG00000037693, EPlOGLG00000037853, EPlOGLG00000037886, EPlOGLG00000037894, EPlOGLG00000037911, EPlOGLG00000037935, EPlOGLG00000038175, EPlOGLG00000038227, EPlOGLG00000038235, EPlOGLG00000038373, EPlOGLG00000038489, EPlOGLG00000038542, EPlOGLG00000038644, EPlOGLG00000038649, EPlOGLG00000038650, EPlOGLG00000038687, EPlOGLG00000038724, EPlOGLG00000038790, EPlOGLG00000038834,
EPlOGLG00000039190, EPlOGLG00000039434, EPlOGLG00000039443, EPlOGLG00000039589, EPlOGLG00000039752, EPlOGLG00000040077, EPlOGLG00000040152, EPlOGLG00000040334, EPlOGLG00000040383, EPlOGLG00000040486, EPlOGLG00000040583, EPlOGLG00000040656, EPlOGLG00000040661, EPlOGLG00000040685, EPlOGLG00000040705, EPlOGLG00000040719, EPlOGLG00000040724, EPlOGLG00000040941, EPlOGLG00000040952, EPlOGLG00000040976, EPlOGLG00000040982, EPlOGLG00000041013, EPlOGLG00000041028, EPlOGLG00000041045, EPlOGLG00000041055,
EPlOGLG00000041063, EPlOGLG00000041082, EPlOGLG00000041134, MCM7, MLO, Ogl11g0018M24_2, Ogl12g0016G16_8, Ogl12g0021P10_5, ORGLA01G0000500, ORGLA01G0000700, ORGLA01G0000900, ORGLA01G0001900, ORGLA01G0002900, ORGLA01G0003500, ORGLA01G0003800, ORGLA01G0004700, ORGLA01G0004800, ORGLA01G0005700, ORGLA01G0007100, ORGLA01G0009000, ORGLA01G0009800, ORGLA01G0009900, ORGLA01G0012100, ORGLA01G0012600, ORGLA01G0015300,
ORGLA01G0015900, ORGLA01G0016000, ORGLA01G0016100, ORGLA01G0018400, ORGLA01G0018700, ORGLA01G0019100, ORGLA01G0019800, ORGLA01G0022300, ORGLA01G0022600, ORGLA01G0022900, ORGLA01G0023000, ORGLA01G0023400, ORGLA01G0023700, ORGLA01G0023800, ORGLA01G0028700, ORGLA01G0029500, ORGLA01G0030300, ORGLA01G0031400, ORGLA01G0031900, ORGLA01G0033600, ORGLA01G0034200, ORGLA01G0037300, ORGLA01G0037400, ORGLA01G0037500, ORGLA01G0038500,
ORGLA01G0038600, ORGLA01G0038800, ORGLA01G0039200, ORGLA01G0039800, ORGLA01G0040400, ORGLA01G0041000, ORGLA01G0041500, ORGLA01G0042100, ORGLA01G0042200, ORGLA01G0042500, ORGLA01G0042900, ORGLA01G0044100, ORGLA01G0044600, ORGLA01G0045700, ORGLA01G0045800, ORGLA01G0046100, ORGLA01G0046700, ORGLA01G0046800, ORGLA01G0047700, ORGLA01G0048700, ORGLA01G0050200, ORGLA01G0051100, ORGLA01G0051400, ORGLA01G0051500, ORGLA01G0051800,
ORGLA01G0053100, ORGLA01G0053500, ORGLA01G0053800, ORGLA01G0054300, ORGLA01G0054400, ORGLA01G0054500, ORGLA01G0055200, ORGLA01G0055300, ORGLA01G0056400, ORGLA01G0057600, ORGLA01G0058400, ORGLA01G0058800, ORGLA01G0060400, ORGLA01G0060700, ORGLA01G0063400, ORGLA01G0065500, ORGLA01G0065600, ORGLA01G0065700, ORGLA01G0065800, ORGLA01G0066600, ORGLA01G0067300, ORGLA01G0067900, ORGLA01G0068000, ORGLA01G0068900, ORGLA01G0071300,
ORGLA01G0071700, ORGLA01G0072800, ORGLA01G0073700, ORGLA01G0073900, ORGLA01G0074000, ORGLA01G0074200, ORGLA01G0074500, ORGLA01G0074600, ORGLA01G0077300, ORGLA01G0077600, ORGLA01G0077700, ORGLA01G0077900, ORGLA01G0078200, ORGLA01G0078700, ORGLA01G0078800, ORGLA01G0078900, ORGLA01G0079400, ORGLA01G0080700, ORGLA01G0080800, ORGLA01G0081200, ORGLA01G0081500, ORGLA01G0081700, ORGLA01G0083600, ORGLA01G0083800, ORGLA01G0086000,
ORGLA01G0086100, ORGLA01G0086300, ORGLA01G0087000, ORGLA01G0087300, ORGLA01G0087400, ORGLA01G0088800, ORGLA01G0089600, ORGLA01G0090300, ORGLA01G0091300, ORGLA01G0092100, ORGLA01G0093200, ORGLA01G0093500, ORGLA01G0093800, ORGLA01G0094400, ORGLA01G0094600, ORGLA01G0095900, ORGLA01G0096000, ORGLA01G0096100, ORGLA01G0096200, ORGLA01G0096300, ORGLA01G0096800, ORGLA01G0096900, ORGLA01G0097000, ORGLA01G0097100, ORGLA01G0097200,
ORGLA01G0097800, ORGLA01G0098000, ORGLA01G0098700, ORGLA01G0098900, ORGLA01G0100300, ORGLA01G0100600, ORGLA01G0101000, ORGLA01G0101500, ORGLA01G0102500, ORGLA01G0102600, ORGLA01G0103000, ORGLA01G0103800, ORGLA01G0105600, ORGLA01G0106100, ORGLA01G0106800, ORGLA01G0106900, ORGLA01G0108000, ORGLA01G0108600, ORGLA01G0109200, ORGLA01G0109600, ORGLA01G0110000, ORGLA01G0110700, ORGLA01G0111800, ORGLA01G0112000, ORGLA01G0112100,
ORGLA01G0113200, ORGLA01G0113900, ORGLA01G0114000, ORGLA01G0115000, ORGLA01G0115100, ORGLA01G0115400, ORGLA01G0115900, ORGLA01G0117000, ORGLA01G0118100, ORGLA01G0119500, ORGLA01G0120500, ORGLA01G0121800, ORGLA01G0124400, ORGLA01G0124500, ORGLA01G0126400, ORGLA01G0126800, ORGLA01G0127500, ORGLA01G0129800, ORGLA01G0130700, ORGLA01G0131000, ORGLA01G0135000, ORGLA01G0135500, ORGLA01G0140600, ORGLA01G0141500, ORGLA01G0142300,
ORGLA01G0144200, ORGLA01G0144400, ORGLA01G0145400, ORGLA01G0146400, ORGLA01G0147200, ORGLA01G0147500, ORGLA01G0148600, ORGLA01G0149100, ORGLA01G0150000, ORGLA01G0154000, ORGLA01G0154900, ORGLA01G0155100, ORGLA01G0155300, ORGLA01G0155500, ORGLA01G0156400, ORGLA01G0156500, ORGLA01G0156600, ORGLA01G0157600, ORGLA01G0160000, ORGLA01G0160200, ORGLA01G0160300, ORGLA01G0160700, ORGLA01G0160800, ORGLA01G0161000, ORGLA01G0162600,
ORGLA01G0162700, ORGLA01G0165800, ORGLA01G0166700, ORGLA01G0167500, ORGLA01G0167700, ORGLA01G0167800, ORGLA01G0168000, ORGLA01G0168100, ORGLA01G0168500, ORGLA01G0169400, ORGLA01G0170200, ORGLA01G0170800, ORGLA01G0171100, ORGLA01G0171400, ORGLA01G0172300, ORGLA01G0174200, ORGLA01G0175200, ORGLA01G0175400, ORGLA01G0175800, ORGLA01G0176400, ORGLA01G0176800, ORGLA01G0177200, ORGLA01G0178200, ORGLA01G0178500, ORGLA01G0178900,
ORGLA01G0179100, ORGLA01G0179500, ORGLA01G0180500, ORGLA01G0180700, ORGLA01G0180900, ORGLA01G0181800, ORGLA01G0181900, ORGLA01G0182100, ORGLA01G0182300, ORGLA01G0182500, ORGLA01G0182600, ORGLA01G0182900, ORGLA01G0183000, ORGLA01G0185100, ORGLA01G0185900, ORGLA01G0187200, ORGLA01G0187900, ORGLA01G0188200, ORGLA01G0188600, ORGLA01G0188700, ORGLA01G0190700, ORGLA01G0192900, ORGLA01G0194300, ORGLA01G0194900, ORGLA01G0196800,
ORGLA01G0197200, ORGLA01G0197300, ORGLA01G0198700, ORGLA01G0199700, ORGLA01G0203000, ORGLA01G0203600, ORGLA01G0203700, ORGLA01G0204200, ORGLA01G0204400, ORGLA01G0206800, ORGLA01G0207100, ORGLA01G0207400, ORGLA01G0207600, ORGLA01G0207700, ORGLA01G0208100, ORGLA01G0208300, ORGLA01G0208800, ORGLA01G0209500, ORGLA01G0209800, ORGLA01G0210300, ORGLA01G0210500, ORGLA01G0210600, ORGLA01G0211200, ORGLA01G0211500, ORGLA01G0212000,
ORGLA01G0213300, ORGLA01G0213600, ORGLA01G0214300, ORGLA01G0214600, ORGLA01G0215500, ORGLA01G0217100, ORGLA01G0218100, ORGLA01G0218500, ORGLA01G0218600, ORGLA01G0219000, ORGLA01G0219100, ORGLA01G0219300, ORGLA01G0220700, ORGLA01G0221000, ORGLA01G0221400, ORGLA01G0221600, ORGLA01G0222400, ORGLA01G0222600, ORGLA01G0223900, ORGLA01G0224000, ORGLA01G0224200, ORGLA01G0224800, ORGLA01G0225700, ORGLA01G0226200, ORGLA01G0226400,
ORGLA01G0226800, ORGLA01G0227100, ORGLA01G0227200, ORGLA01G0227400, ORGLA01G0228200, ORGLA01G0230300, ORGLA01G0230700, ORGLA01G0231400, ORGLA01G0231700, ORGLA01G0231800, ORGLA01G0232100, ORGLA01G0233600, ORGLA01G0233800, ORGLA01G0233900, ORGLA01G0234100, ORGLA01G0234300, ORGLA01G0234900, ORGLA01G0235100, ORGLA01G0235300, ORGLA01G0236900, ORGLA01G0237900, ORGLA01G0239000, ORGLA01G0239300, ORGLA01G0239700, ORGLA01G0240900,
ORGLA01G0241200, ORGLA01G0241300, ORGLA01G0243100, ORGLA01G0243400, ORGLA01G0243600, ORGLA01G0243700, ORGLA01G0243900, ORGLA01G0244200, ORGLA01G0244600, ORGLA01G0244700, ORGLA01G0244800, ORGLA01G0246300, ORGLA01G0247100, ORGLA01G0247700, ORGLA01G0247900, ORGLA01G0248200, ORGLA01G0248800, ORGLA01G0248900, ORGLA01G0249000, ORGLA01G0249100, ORGLA01G0249400, ORGLA01G0249600, ORGLA01G0250200, ORGLA01G0250400, ORGLA01G0251400,
ORGLA01G0251500, ORGLA01G0252300, ORGLA01G0252700, ORGLA01G0252900, ORGLA01G0253300, ORGLA01G0253500, ORGLA01G0254700, ORGLA01G0257300, ORGLA01G0259200, ORGLA01G0259300, ORGLA01G0259600, ORGLA01G0261000, ORGLA01G0261100, ORGLA01G0261300, ORGLA01G0262600, ORGLA01G0263900, ORGLA01G0264700, ORGLA01G0264900, ORGLA01G0265000, ORGLA01G0265200, ORGLA01G0265500, ORGLA01G0266000, ORGLA01G0266100, ORGLA01G0266600, ORGLA01G0267000,
ORGLA01G0269400, ORGLA01G0269500, ORGLA01G0270600, ORGLA01G0271200, ORGLA01G0271300, ORGLA01G0271700, ORGLA01G0272500, ORGLA01G0272600, ORGLA01G0274900, ORGLA01G0275400, ORGLA01G0275500, ORGLA01G0276000, ORGLA01G0276300, ORGLA01G0276400, ORGLA01G0277700, ORGLA01G0277900, ORGLA01G0278200, ORGLA01G0278500, ORGLA01G0279200, ORGLA01G0279700, ORGLA01G0279800, ORGLA01G0280500, ORGLA01G0280600, ORGLA01G0281200, ORGLA01G0281300,
ORGLA01G0282600, ORGLA01G0282700, ORGLA01G0283400, ORGLA01G0285900, ORGLA01G0286400, ORGLA01G0289500, ORGLA01G0289600, ORGLA01G0289900, ORGLA01G0290200, ORGLA01G0292200, ORGLA01G0292400, ORGLA01G0293300, ORGLA01G0293500, ORGLA01G0295300, ORGLA01G0295800, ORGLA01G0296100, ORGLA01G0296400, ORGLA01G0296700, ORGLA01G0297600, ORGLA01G0297900, ORGLA01G0299400, ORGLA01G0299800, ORGLA01G0300100, ORGLA01G0300700, ORGLA01G0302700,
ORGLA01G0302900, ORGLA01G0303300, ORGLA01G0304500, ORGLA01G0304900, ORGLA01G0305500, ORGLA01G0305700, ORGLA01G0306800, ORGLA01G0306900, ORGLA01G0308000, ORGLA01G0308300, ORGLA01G0308500, ORGLA01G0308900, ORGLA01G0309100, ORGLA01G0309600, ORGLA01G0309900, ORGLA01G0310000, ORGLA01G0310100, ORGLA01G0310400, ORGLA01G0311100, ORGLA01G0312200, ORGLA01G0312800, ORGLA01G0312900, ORGLA01G0313000, ORGLA01G0314500, ORGLA01G0316300,
ORGLA01G0316400, ORGLA01G0317400, ORGLA01G0317500, ORGLA01G0317600, ORGLA01G0320100, ORGLA01G0320200, ORGLA01G0320600, ORGLA01G0320700, ORGLA01G0322000, ORGLA01G0322300, ORGLA01G0322700, ORGLA01G0323100, ORGLA01G0323400, ORGLA01G0324100, ORGLA01G0324900, ORGLA01G0325000, ORGLA01G0326300, ORGLA01G0326700, ORGLA01G0327700, ORGLA01G0327900, ORGLA01G0328000, ORGLA01G0328700, ORGLA01G0329200, ORGLA01G0329400, ORGLA01G0330100,
ORGLA01G0330700, ORGLA01G0332500, ORGLA01G0333200, ORGLA01G0333600, ORGLA01G0333800, ORGLA01G0334000, ORGLA01G0335200, ORGLA01G0336000, ORGLA01G0336300, ORGLA01G0337500, ORGLA01G0338100, ORGLA01G0338200, ORGLA01G0338600, ORGLA01G0339000, ORGLA01G0339800, ORGLA01G0341100, ORGLA01G0341800, ORGLA01G0342200, ORGLA01G0342700, ORGLA01G0343300, ORGLA01G0343800, ORGLA01G0344000, ORGLA01G0344100, ORGLA01G0345200, ORGLA01G0345800,
ORGLA01G0345900, ORGLA01G0347400, ORGLA01G0348200, ORGLA01G0349500, ORGLA01G0349900, ORGLA01G0350200, ORGLA01G0350700, ORGLA01G0352900, ORGLA01G0353200, ORGLA01G0353500, ORGLA01G0353600, ORGLA01G0353900, ORGLA01G0354000, ORGLA01G0354400, ORGLA01G0354700, ORGLA01G0356500, ORGLA01G0356600, ORGLA01G0357000, ORGLA01G0357200, ORGLA01G0357600, ORGLA01G0358800, ORGLA01G0359300, ORGLA01G0359600, ORGLA01G0360200, ORGLA01G0360300,
ORGLA01G0360800, ORGLA01G0361100, ORGLA01G0361200, ORGLA01G0362100, ORGLA01G0362600, ORGLA01G0363100, ORGLA01G0363500, ORGLA01G0363700, ORGLA01G0364200, ORGLA01G0364600, ORGLA01G0364900, ORGLA01G0365300, ORGLA01G0365500, ORGLA01G0365900, ORGLA01G0366500, ORGLA01G0367000, ORGLA01G0367600, ORGLA01G0369000, ORGLA01G0369300, ORGLA01G0369400, ORGLA01G0370300, ORGLA01G0371100, ORGLA01G0371900, ORGLA01G0372100, ORGLA01G0372400,
ORGLA01G0372600, ORGLA01G0377200, ORGLA01G0377400, ORGLA01G0377500, ORGLA01G0378400, ORGLA01G0378500, ORGLA01G0378700, ORGLA01G0378900, ORGLA01G0379300, ORGLA01G0379500, ORGLA01G0380000, ORGLA01G0380500, ORGLA01G0381500, ORGLA01G0381700, ORGLA01G0383100, ORGLA01G0383200, ORGLA01G0383400, ORGLA01G0383900, ORGLA01G0384300, ORGLA01G0385000, ORGLA01G0385300, ORGLA01G0386000, ORGLA01G0386800, ORGLA01G0389200, ORGLA01G0389300,
ORGLA01G0389400, ORGLA01G0391400, ORGLA01G0392700, ORGLA01G0392800, ORGLA01G0393400, ORGLA01G0393600, ORGLA01G0394100, ORGLA01G0395200, ORGLA01G0395300, ORGLA01G0395700, ORGLA01G0396400, ORGLA01G0396500, ORGLA01G0396700, ORGLA01G0398100, ORGLA01G0398500, ORGLA01G0400400, ORGLA01G0404400, ORGLA01G0405100, ORGLA01G0405300, ORGLA01G0405600, ORGLA01G0407000, ORGLA01G0408600, ORGLA01G0412700, ORGLA01G0413100, ORGLA02G0000600,
ORGLA02G0000700, ORGLA02G0001100, ORGLA02G0001400, ORGLA02G0001700, ORGLA02G0001900, ORGLA02G0003500, ORGLA02G0003800, ORGLA02G0004100, ORGLA02G0005100, ORGLA02G0005300, ORGLA02G0006700, ORGLA02G0006800, ORGLA02G0006900, ORGLA02G0008100, ORGLA02G0008400, ORGLA02G0009300, ORGLA02G0009400, ORGLA02G0011400, ORGLA02G0012400, ORGLA02G0012700, ORGLA02G0013000, ORGLA02G0014200, ORGLA02G0014700, ORGLA02G0014800, ORGLA02G0015500,
ORGLA02G0015600, ORGLA02G0015900, ORGLA02G0016300, ORGLA02G0016800, ORGLA02G0017000, ORGLA02G0017500, ORGLA02G0018200, ORGLA02G0018400, ORGLA02G0018800, ORGLA02G0019000, ORGLA02G0019900, ORGLA02G0020400, ORGLA02G0021000, ORGLA02G0021300, ORGLA02G0022300, ORGLA02G0022400, ORGLA02G0022700, ORGLA02G0024000, ORGLA02G0024100, ORGLA02G0026000, ORGLA02G0027300, ORGLA02G0027400, ORGLA02G0028800, ORGLA02G0030400, ORGLA02G0030500,
ORGLA02G0032300, ORGLA02G0032600, ORGLA02G0032900, ORGLA02G0034900, ORGLA02G0038100, ORGLA02G0041000, ORGLA02G0041300, ORGLA02G0042400, ORGLA02G0042500, ORGLA02G0042900, ORGLA02G0044000, ORGLA02G0044100, ORGLA02G0045300, ORGLA02G0046200, ORGLA02G0046800, ORGLA02G0048300, ORGLA02G0048400, ORGLA02G0049300, ORGLA02G0049600, ORGLA02G0050200, ORGLA02G0051200, ORGLA02G0051300, ORGLA02G0051600, ORGLA02G0052000, ORGLA02G0053200,
ORGLA02G0054200, ORGLA02G0054300, ORGLA02G0054600, ORGLA02G0056100, ORGLA02G0056800, ORGLA02G0057500, ORGLA02G0057700, ORGLA02G0058100, ORGLA02G0058500, ORGLA02G0059000, ORGLA02G0059200, ORGLA02G0060200, ORGLA02G0060900, ORGLA02G0061100, ORGLA02G0061400, ORGLA02G0061600, ORGLA02G0062400, ORGLA02G0062600, ORGLA02G0064200, ORGLA02G0065000, ORGLA02G0065800, ORGLA02G0066300, ORGLA02G0066500, ORGLA02G0067300, ORGLA02G0069000,
ORGLA02G0069100, ORGLA02G0069400, ORGLA02G0069500, ORGLA02G0070200, ORGLA02G0070600, ORGLA02G0070700, ORGLA02G0071900, ORGLA02G0072200, ORGLA02G0072700, ORGLA02G0073500, ORGLA02G0074500, ORGLA02G0075300, ORGLA02G0075500, ORGLA02G0075700, ORGLA02G0076300, ORGLA02G0076800, ORGLA02G0076900, ORGLA02G0077200, ORGLA02G0079800, ORGLA02G0080200, ORGLA02G0081400, ORGLA02G0081700, ORGLA02G0083000, ORGLA02G0083500, ORGLA02G0084400,
ORGLA02G0084800, ORGLA02G0086500, ORGLA02G0086900, ORGLA02G0088000, ORGLA02G0088100, ORGLA02G0088200, ORGLA02G0088500, ORGLA02G0089300, ORGLA02G0094400, ORGLA02G0094900, ORGLA02G0097300, ORGLA02G0097400, ORGLA02G0098000, ORGLA02G0098100, ORGLA02G0100900, ORGLA02G0101400, ORGLA02G0104200, ORGLA02G0108100, ORGLA02G0110000, ORGLA02G0110300, ORGLA02G0112200, ORGLA02G0112400, ORGLA02G0113500, ORGLA02G0113900, ORGLA02G0115400,
ORGLA02G0116000, ORGLA02G0117300, ORGLA02G0117400, ORGLA02G0118500, ORGLA02G0119400, ORGLA02G0120900, ORGLA02G0122800, ORGLA02G0124400, ORGLA02G0125200, ORGLA02G0127500, ORGLA02G0127600, ORGLA02G0128400, ORGLA02G0131400, ORGLA02G0133300, ORGLA02G0134600, ORGLA02G0137500, ORGLA02G0138300, ORGLA02G0138500, ORGLA02G0138600, ORGLA02G0139600, ORGLA02G0141500, ORGLA02G0145700, ORGLA02G0146600, ORGLA02G0148100, ORGLA02G0148900,
ORGLA02G0149500, ORGLA02G0151100, ORGLA02G0153500, ORGLA02G0153600, ORGLA02G0154500, ORGLA02G0155200, ORGLA02G0156400, ORGLA02G0158800, ORGLA02G0161200, ORGLA02G0161600, ORGLA02G0161700, ORGLA02G0162000, ORGLA02G0162600, ORGLA02G0163000, ORGLA02G0165100, ORGLA02G0166800, ORGLA02G0167800, ORGLA02G0168900, ORGLA02G0169300, ORGLA02G0169400, ORGLA02G0172000, ORGLA02G0172500, ORGLA02G0173200, ORGLA02G0173300, ORGLA02G0173900,
ORGLA02G0175000, ORGLA02G0175100, ORGLA02G0176000, ORGLA02G0176200, ORGLA02G0176900, ORGLA02G0177100, ORGLA02G0177600, ORGLA02G0178400, ORGLA02G0179400, ORGLA02G0179500, ORGLA02G0179700, ORGLA02G0180100, ORGLA02G0180300, ORGLA02G0181600, ORGLA02G0182400, ORGLA02G0184200, ORGLA02G0184700, ORGLA02G0185000, ORGLA02G0187500, ORGLA02G0187600, ORGLA02G0188000, ORGLA02G0188300, ORGLA02G0188900, ORGLA02G0189000, ORGLA02G0190400,
ORGLA02G0191200, ORGLA02G0191400, ORGLA02G0191700, ORGLA02G0192000, ORGLA02G0192700, ORGLA02G0193900, ORGLA02G0196000, ORGLA02G0196100, ORGLA02G0197000, ORGLA02G0197600, ORGLA02G0198000, ORGLA02G0198700, ORGLA02G0199300, ORGLA02G0200400, ORGLA02G0200500, ORGLA02G0201900, ORGLA02G0202200, ORGLA02G0203500, ORGLA02G0203700, ORGLA02G0205200, ORGLA02G0205300, ORGLA02G0206000, ORGLA02G0207600, ORGLA02G0207700, ORGLA02G0208900,
ORGLA02G0209800, ORGLA02G0211100, ORGLA02G0211300, ORGLA02G0211400, ORGLA02G0212000, ORGLA02G0212200, ORGLA02G0212600, ORGLA02G0212800, ORGLA02G0213700, ORGLA02G0213900, ORGLA02G0214200, ORGLA02G0214300, ORGLA02G0215400, ORGLA02G0215600, ORGLA02G0218300, ORGLA02G0218400, ORGLA02G0219600, ORGLA02G0220300, ORGLA02G0220500, ORGLA02G0220600, ORGLA02G0221400, ORGLA02G0221700, ORGLA02G0222500, ORGLA02G0224800, ORGLA02G0225100,
ORGLA02G0225200, ORGLA02G0226600, ORGLA02G0226900, ORGLA02G0227000, ORGLA02G0227600, ORGLA02G0228600, ORGLA02G0228800, ORGLA02G0228900, ORGLA02G0230800, ORGLA02G0230900, ORGLA02G0231200, ORGLA02G0231600, ORGLA02G0231900, ORGLA02G0232100, ORGLA02G0233200, ORGLA02G0233400, ORGLA02G0233500, ORGLA02G0234300, ORGLA02G0234600, ORGLA02G0235200, ORGLA02G0236700, ORGLA02G0237000, ORGLA02G0237400, ORGLA02G0237500, ORGLA02G0237800,
ORGLA02G0238100, ORGLA02G0238300, ORGLA02G0238700, ORGLA02G0239100, ORGLA02G0240700, ORGLA02G0240900, ORGLA02G0241400, ORGLA02G0241900, ORGLA02G0242000, ORGLA02G0243300, ORGLA02G0243500, ORGLA02G0243700, ORGLA02G0244300, ORGLA02G0244600, ORGLA02G0244700, ORGLA02G0245100, ORGLA02G0246400, ORGLA02G0246700, ORGLA02G0247200, ORGLA02G0247300, ORGLA02G0247500, ORGLA02G0248700, ORGLA02G0248800, ORGLA02G0249400, ORGLA02G0250900,
ORGLA02G0251000, ORGLA02G0251300, ORGLA02G0251400, ORGLA02G0252100, ORGLA02G0252200, ORGLA02G0252600, ORGLA02G0252700, ORGLA02G0252900, ORGLA02G0253200, ORGLA02G0253300, ORGLA02G0253900, ORGLA02G0254100, ORGLA02G0254200, ORGLA02G0255400, ORGLA02G0256200, ORGLA02G0256300, ORGLA02G0256900, ORGLA02G0257600, ORGLA02G0257900, ORGLA02G0258200, ORGLA02G0258300, ORGLA02G0258400, ORGLA02G0259300, ORGLA02G0259500, ORGLA02G0260400,
ORGLA02G0261100, ORGLA02G0263000, ORGLA02G0263100, ORGLA02G0263200, ORGLA02G0263900, ORGLA02G0264000, ORGLA02G0264300, ORGLA02G0265900, ORGLA02G0266600, ORGLA02G0267500, ORGLA02G0268000, ORGLA02G0268200, ORGLA02G0268400, ORGLA02G0268600, ORGLA02G0269200, ORGLA02G0269800, ORGLA02G0270100, ORGLA02G0271400, ORGLA02G0271800, ORGLA02G0272300, ORGLA02G0272700, ORGLA02G0272800, ORGLA02G0274000, ORGLA02G0274100, ORGLA02G0274500,
ORGLA02G0274700, ORGLA02G0274900, ORGLA02G0275000, ORGLA02G0276000, ORGLA02G0277400, ORGLA02G0278500, ORGLA02G0280800, ORGLA02G0281000, ORGLA02G0281600, ORGLA02G0282200, ORGLA02G0283500, ORGLA02G0284000, ORGLA02G0284300, ORGLA02G0284700, ORGLA02G0284900, ORGLA02G0285000, ORGLA02G0285200, ORGLA02G0285300, ORGLA02G0285500, ORGLA02G0285600, ORGLA02G0286800, ORGLA02G0287100, ORGLA02G0287200, ORGLA02G0287600, ORGLA02G0288300,
ORGLA02G0288600, ORGLA02G0288900, ORGLA02G0289200, ORGLA02G0289600, ORGLA02G0289900, ORGLA02G0290300, ORGLA02G0291900, ORGLA02G0292900, ORGLA02G0293100, ORGLA02G0293800, ORGLA02G0294300, ORGLA02G0294900, ORGLA02G0295000, ORGLA02G0295100, ORGLA02G0295400, ORGLA02G0297900, ORGLA02G0298000, ORGLA02G0298100, ORGLA02G0298200, ORGLA02G0298900, ORGLA02G0300000, ORGLA02G0301400, ORGLA02G0301600, ORGLA02G0301800, ORGLA02G0302400,
ORGLA02G0302700, ORGLA02G0302800, ORGLA02G0305400, ORGLA02G0306100, ORGLA02G0306200, ORGLA02G0308500, ORGLA02G0308700, ORGLA02G0309100, ORGLA02G0309900, ORGLA02G0311000, ORGLA02G0311500, ORGLA02G0311700, ORGLA02G0312100, ORGLA02G0312300, ORGLA02G0312500, ORGLA02G0312700, ORGLA02G0313000, ORGLA02G0313900, ORGLA02G0314000, ORGLA02G0314500, ORGLA02G0315200, ORGLA02G0315600, ORGLA02G0315800, ORGLA02G0316700, ORGLA02G0317300,
ORGLA02G0317500, ORGLA02G0317600, ORGLA02G0317700, ORGLA02G0317900, ORGLA02G0318300, ORGLA02G0318400, ORGLA02G0319300, ORGLA02G0319400, ORGLA02G0319900, ORGLA02G0320000, ORGLA02G0320200, ORGLA02G0320600, ORGLA02G0321300, ORGLA02G0321500, ORGLA02G0321600, ORGLA02G0322600, ORGLA02G0323000, ORGLA02G0323300, ORGLA02G0323400, ORGLA02G0323800, ORGLA02G0323900, ORGLA02G0324100, ORGLA02G0325000, ORGLA02G0325100, ORGLA02G0325500,
ORGLA02G0326200, ORGLA02G0326300, ORGLA02G0326500, ORGLA02G0326600, ORGLA02G0327600, ORGLA02G0327800, ORGLA02G0328300, ORGLA02G0328800, ORGLA02G0329100, ORGLA02G0329800, ORGLA02G0330000, ORGLA02G0331000, ORGLA02G0332200, ORGLA02G0332300, ORGLA02G0332500, ORGLA02G0332600, ORGLA02G0333800, ORGLA02G0334000, ORGLA02G0334100, ORGLA02G0334300, ORGLA02G0334700, ORGLA02G0334900, ORGLA02G0335000, ORGLA02G0335600, ORGLA02G0335700,
ORGLA02G0335800, ORGLA02G0336100, ORGLA02G0336400, ORGLA02G0336500, ORGLA02G0336900, ORGLA02G0337100, ORGLA02G0337300, ORGLA02G0337500, ORGLA02G0337600, ORGLA02G0342800, ORGLA02G0347900, ORGLA02G0349000, ORGLA02G0360300, ORGLA02G0360500, ORGLA02G0360600, ORGLA03G0000500, ORGLA03G0000800, ORGLA03G0002100, ORGLA03G0004200, ORGLA03G0004600, ORGLA03G0004700, ORGLA03G0005900, ORGLA03G0007200, ORGLA03G0008000, ORGLA03G0008300,
ORGLA03G0009000, ORGLA03G0009300, ORGLA03G0009500, ORGLA03G0009600, ORGLA03G0010000, ORGLA03G0010400, ORGLA03G0010700, ORGLA03G0010800, ORGLA03G0010900, ORGLA03G0011400, ORGLA03G0012100, ORGLA03G0012200, ORGLA03G0012700, ORGLA03G0013000, ORGLA03G0014200, ORGLA03G0014800, ORGLA03G0015000, ORGLA03G0015700, ORGLA03G0015800, ORGLA03G0017500, ORGLA03G0017800, ORGLA03G0018300, ORGLA03G0018400, ORGLA03G0019800, ORGLA03G0020400,
ORGLA03G0021000, ORGLA03G0021400, ORGLA03G0021600, ORGLA03G0022000, ORGLA03G0023100, ORGLA03G0024800, ORGLA03G0025000, ORGLA03G0025100, ORGLA03G0025900, ORGLA03G0026400, ORGLA03G0026700, ORGLA03G0027100, ORGLA03G0028200, ORGLA03G0028300, ORGLA03G0029900, ORGLA03G0030000, ORGLA03G0031000, ORGLA03G0034100, ORGLA03G0034200, ORGLA03G0035100, ORGLA03G0035400, ORGLA03G0037600, ORGLA03G0039900, ORGLA03G0040000, ORGLA03G0040100,
ORGLA03G0040400, ORGLA03G0040900, ORGLA03G0041200, ORGLA03G0041400, ORGLA03G0042300, ORGLA03G0044200, ORGLA03G0044600, ORGLA03G0044800, ORGLA03G0046200, ORGLA03G0046500, ORGLA03G0046600, ORGLA03G0046900, ORGLA03G0047000, ORGLA03G0047300, ORGLA03G0048100, ORGLA03G0049200, ORGLA03G0049500, ORGLA03G0049600, ORGLA03G0049800, ORGLA03G0050500, ORGLA03G0050800, ORGLA03G0051400, ORGLA03G0052900, ORGLA03G0053000, ORGLA03G0053100

Regulon: ORGLA05G0187500 targets
